MapMan bin: Cell wall organisation > hemicellulose > xyloglucan > modification and degradation > xyloglucan O-acetyltransferase (AXY9)
Species: Zea mays
Database: MapMan bin assignment (MapMan store resource 537)
Identifier: 21.2.1.2.1
Parent bin: Cell wall organisation > hemicellulose > xyloglucan > modification and degradation

Genes assigned to this bin (2):
- LOC100277844 (uncharacterized LOC100277844)
- LOC103639089 (Pmr5/Cas1p GDSL/SGNH-like acyl-esterase family protein)
